MapMan bin: External stimuli response > light > UV-A/blue light > cryptochrome-mediated photoperception
Species: Medicago truncatula
Database: MapMan bin assignment (PLAZA 5.0)
Identifier: 26.1.2.1
Parent bin: External stimuli response > light > UV-A/blue light
Child terms with annotated genes: External stimuli response > light > UV-A/blue light > cryptochrome-mediated photoperception > cryptochrome photoreceptor (CRY) (4); External stimuli response > light > UV-A/blue light > cryptochrome-mediated photoperception > transcriptional regulator (CIB) (13); External stimuli response > light > UV-A/blue light > cryptochrome-mediated photoperception > cryptochrome-signalling inhibitor (BIC) (3)

External stimuli response > light > UV-A/blue light > cryptochrome-mediated photoperception > cryptochrome photoreceptor (CRY) (4):
- Medtr1g043190
- Medtr1g076190
- Medtr5g063920
- Medtr3g108700

External stimuli response > light > UV-A/blue light > cryptochrome-mediated photoperception > transcriptional regulator (CIB) (13):
- Medtr4g070320
- Medtr3g498825
- Medtr3g116770
- Medtr5g037250
- Medtr7g092510
- Medtr1g059270
- Medtr1g017350
- Medtr7g053410
- Medtr8g012290
- Medtr5g048860
- Medtr8g099880
- Medtr8g065740
- Medtr8g062240

External stimuli response > light > UV-A/blue light > cryptochrome-mediated photoperception > cryptochrome-signalling inhibitor (BIC) (3):
Medtr7g104540, Medtr1g059990, Medtr2g086480
